# Lipid metabolism > fatty acid biosynthesis > plastidial fatty acid synthase (ptFAS) system > termination of fatty acid chains

Organism: Secale cereale
Source: MapMan bin assignment (PLAZA 5.0)

Lipid metabolism > fatty acid biosynthesis > plastidial fatty acid synthase (ptFAS) system > termination of fatty acid chains > oleoyl-ACP thioesterase (FATA) (4):
GWHGASIY030621, GWHGASIY027031, GWHGASIY027047, GWHGASIY027032

Lipid metabolism > fatty acid biosynthesis > plastidial fatty acid synthase (ptFAS) system > termination of fatty acid chains > palmitoyl-ACP thioesterase (FATB) (2):
GWHGASIY021989, GWHGASIY039944

Identifier: 5.1.4.7
Parent bin: Lipid metabolism > fatty acid biosynthesis > plastidial fatty acid synthase (ptFAS) system
Child terms with annotated genes: Lipid metabolism > fatty acid biosynthesis > plastidial fatty acid synthase (ptFAS) system > termination of fatty acid chains > oleoyl-ACP thioesterase (FATA) (4); Lipid metabolism > fatty acid biosynthesis > plastidial fatty acid synthase (ptFAS) system > termination of fatty acid chains > palmitoyl-ACP thioesterase (FATB) (2)
